Multi-process regulation > calcium-dependent signalling
Quercus lobata, MapMan bin assignment (PLAZA 5.0)

Identifier: 27.7
Parent bin: Multi-process regulation
Child terms with annotated genes: Multi-process regulation > calcium-dependent signalling > calcium sensor (CaM) (4); Multi-process regulation > calcium-dependent signalling > calcium sensor (CML) (65); Multi-process regulation > calcium-dependent signalling > SnRK2-interacting calcium sensor activities (6); Multi-process regulation > calcium-dependent signalling > calcium sensor and kinase (CPK) (18); Multi-process regulation > calcium-dependent signalling > calcium sensor and kinase (CCaMK) (2); Multi-process regulation > calcium-dependent signalling > CBL-CIPK calcium sensor and kinase complex (31)

Multi-process regulation > calcium-dependent signalling > calcium sensor (CaM) (4):
- LOC115953235 (calmodulin-7)
- LOC115962627 (calmodulin)
- QL01p007438
- QL07p015383

Multi-process regulation > calcium-dependent signalling > calcium sensor (CML) (65):
LOC115981340, QL93p2002_0071, LOC115962627, QL06p024567, LOC115974744, LOC115967595, QL02p016429, LOC115959290, CPK33, CDPK9, LOC115977102, QL12p014949, LOC115958984, LOC115979231, LOC115974742, LOC115978912, QL10p048279, QL02p012835, QL10p014921, LOC115982092, QL11p003649, LOC115994416, LOC115958075, LOC115978232, LOC115989695,
LOC115962933, LOC115962693, QL07p015383, QL03p039371, LOC115967753, LOC115974546, LOC115982708, CPK20, QL01p007438, LOC115973569, LOC115958976, QL10p017202, LOC115950648, QL01p012231, CML41, LOC115971072, LOC115953235, QL93p2002_0064, QL06p041468, LOC115987034, CML30, LOC115952194, LOC115971338, LOC115955116, LOC115972133,
QL10p004084, LOC115953999, LOC115979230, QL07p003771, CPK6, LOC115955738, LOC115965578, LOC115975396, LOC115963969, LOC115975367, LOC115954204, QL02p082514, CPK13, LOC115981503, LOC115952682

Multi-process regulation > calcium-dependent signalling > SnRK2-interacting calcium sensor activities (6):
LOC115955313, QL03p025768, LOC115984240, LOC115968632, QL03p024467, QL03p024444

Multi-process regulation > calcium-dependent signalling > calcium sensor and kinase (CPK) (18):
- CPK20 (calcium-dependent protein kinase 20)
- LOC115989695 (calcium-dependent protein kinase 21-like)
- CPK33 (calcium-dependent protein kinase 33)
- CPK13 (calcium-dependent protein kinase 13)
- LOC115975384 (calcium-dependent protein kinase 8-like)
- CPK6 (Calcium-dependent protein kinase family protein)
- CDPK9 (calmodulin-like domain protein kinase 9)
- LOC115952682 (calcium-dependent protein kinase 26-like)
- LOC115994577 (calcium-dependent protein kinase 28-like)
- LOC115981340 (calcium-dependent protein kinase 34-like)
- LOC115975396 (calcium-dependent protein kinase 11-like)
- QL10p048279
- LOC115953281 (calcium-dependent protein kinase 32-like)
- LOC115975367 (calcium-dependent protein kinase 1-like)
- QL02p012818
- LOC115987034 (calcium-dependent protein kinase 1-like)
- LOC115974546 (calcium-dependent protein kinase 29-like)
- QL10p014921

Multi-process regulation > calcium-dependent signalling > calcium sensor and kinase (CCaMK) (2):
QL04p050706, QL04p050714

Multi-process regulation > calcium-dependent signalling > CBL-CIPK calcium sensor and kinase complex (31):
CIPK23 LOC115953068 LOC115953426 LOC115957913 LOC115960444 LOC115960923 LOC115971137 LOC115973540 LOC115974868 LOC115975273 LOC115975274 LOC115976640 LOC115977071 LOC115977238 LOC115977239 LOC115977240 LOC115991863 LOC115992173 LOC115992217 LOC115992653 LOC115993747 LOC115994234 QL02p001281 QL02p096903 QL05p014327
QL05p047814 QL08p046801 QL12p008555 QL12p039963 SIP1 SIP4
